Organism: Spirobacillus cienkowskii. Proteins placed by automatic annotation (unreviewed entries).

Member: apolipoprotein N-acyltransferase (EC 2.3.1.269). Genes: lnt (DCC88_09740, A0A369KLJ1)
  N-terminal S-1,2-diacyl-sn-glyceryl-L-cysteinyl-[lipoprotein] + a glycerophospholipid = N-acyl-S-1,2-diacyl-sn-glyceryl-L-cysteinyl-[lipoprotein] + a 2-acyl-sn-glycero-3-phospholipid + H(+) [RHEA:48228]

Pathway: lipoprotein biosynthesis (N-acyl transfer) (protein modification) in Spirobacillus cienkowskii.
